Organism: Consotaella salsifontis. Proteins placed by automatic annotation (unreviewed entries).

Sub-pathway: GMP from guanine
Step 1 of 1: hypoxanthine phosphoribosyltransferase (EC 2.4.2.8); xanthine phosphoribosyltransferase (EC 2.4.2.22). Genes: gpt (SAMN05428963_12324, A0A1T4TBI6)
  IMP + diphosphate = hypoxanthine + 5-phospho-alpha-D-ribose 1-diphosphate [RHEA:17973]
  GMP + diphosphate = guanine + 5-phospho-alpha-D-ribose 1-diphosphate [RHEA:25424]
  XMP + diphosphate = xanthine + 5-phospho-alpha-D-ribose 1-diphosphate [RHEA:10800]

Pathway: GMP biosynthesis via salvage pathway (purine metabolism) in Consotaella salsifontis.
